Clusters of the STRING functional association network
Organism: Juglans regia

Mostly uncharacterized, incl. Zinc finger, ZZ type, and Synthesis of PIPs at the plasma membrane: LOC108982500, LOC108983253, LOC108987546, LOC108988365, LOC108991391, LOC108996866, LOC108997392, LOC108998367, LOC109002680, LOC109003874, LOC109010832, LOC109017722
Mixed, incl. Synthesis of PIPs at the plasma membrane: LOC108982500, LOC108983253, LOC108988365, LOC109003874, LOC109017722
Mixed, incl. Zinc finger, ZZ type, and PADRE domain: LOC108987546, LOC108991391, LOC108996866, LOC108997392, LOC108998367
Mixed, incl. CRIB domain-containing protein RIC1-like, and GET complex: LOC108983922, LOC109007708, LOC109010720, LOC109014354, LOC109018632
Mostly uncharacterized, incl. CRIB domain-containing protein RIC2/4, and Kinesin-like protein KIF15/KIN-12: LOC108979784, LOC108980169, LOC108981696, LOC108981715, LOC108982062, LOC108982891, LOC108983045, LOC108984797, LOC108984942, LOC108986123, LOC108986397, LOC108987309, LOC108989978, LOC108990625, LOC108991578, LOC108994058, LOC108994201, LOC108994414, LOC108998788, LOC109005379, LOC109007149, LOC109009148, LOC109010261, LOC109010373, LOC109012512, LOC109015855, LOC109018243, LOC109018765, LOC109019592, LOC109021538, LOC109021596
Mostly uncharacterized, incl. Myeloid leukemia factor, and CASC3/Barentsz eIF4AIII binding: LOC108979784, LOC108980169, LOC108981715, LOC108982062, LOC108984797, LOC108986123, LOC108986397, LOC108987309, LOC108990625, LOC108991578, LOC108994058, LOC108994201, LOC108998788, LOC109005379, LOC109007149, LOC109009148, LOC109010373, LOC109012512, LOC109015855, LOC109018243, LOC109018765, LOC109021538, LOC109021596
Mostly uncharacterized, incl. Myeloid leukemia factor, and CASC3/Barentsz eIF4AIII binding: LOC108981715, LOC108982062, LOC108984797, LOC108986123, LOC108986397, LOC108987309, LOC108994058, LOC108998788, LOC109005379, LOC109007149, LOC109009148, LOC109010373, LOC109012512, LOC109015855, LOC109018243, LOC109018765, LOC109021538, LOC109021596
Mostly uncharacterized, incl. Myeloid leukemia factor, and CASC3/Barentsz eIF4AIII binding: LOC108982062, LOC108984797, LOC108986397, LOC109007149, LOC109009148, LOC109010373, LOC109012512, LOC109015855, LOC109018243, LOC109018765, LOC109021538
Uncharacterized: LOC109007149, LOC109010373, LOC109012512, LOC109018243, LOC109021538
Mixed, incl. Kinesin-like protein KIF15/KIN-12, and This domain is always found adjacent to SMR (SM00463).: LOC108979784, LOC108980169, LOC108990625, LOC108991578, LOC108994201
Alpha/beta knot methyltransferases, and Methylthiotransferase: LOC108983114, LOC108991366, LOC109000976, LOC109001521, LOC109009592
Mixed, incl. CRIB domain-containing protein RIC2/4, and Domain of unknown function (DUF4588): LOC108982891, LOC108983045, LOC108989978, LOC108994414, LOC109010261
Mostly uncharacterized, incl. Uncharacterized protein At5g64816-like, and Uncharacterised conserved protein UCP009193: LOC108980370, LOC108983550, LOC108987592, LOC108989107, LOC108993940, LOC108994046, LOC108994061, LOC108996318, LOC108998722, LOC108998731, LOC108999781, LOC109001841, LOC109003740, LOC109006056, LOC109008446, LOC109008790, LOC109009983, LOC109010472, LOC109011388, LOC109013101, LOC109013325, LOC109015196, LOC109016114, LOC109019612, LOC109019714, LOC109020466, LOC109021069, LOC109021432, LOC109021815
Mixed, incl. Uncharacterized protein At5g64816-like, and Uncharacterised conserved protein UCP009193: LOC108983550, LOC108989107, LOC108993940, LOC108994046, LOC108994061, LOC108996318, LOC108998722, LOC108999781, LOC109003740, LOC109006056, LOC109008446, LOC109008790, LOC109009983, LOC109011388, LOC109013101, LOC109013325, LOC109019612, LOC109020466, LOC109021069
Mixed, incl. Tify domain binding domain, and Filamin/ABP280 repeat-like: LOC108994046, LOC108994061, LOC108996318, LOC108998722, LOC108999781, LOC109003740, LOC109008446, LOC109008790, LOC109011388, LOC109013101, LOC109019612, LOC109021069
Mixed, incl. Plastid division protein PDV1/PDV2, and Uncharacterised conserved protein UCP009193: LOC108994061, LOC108998722, LOC108999781, LOC109008790, LOC109011388, LOC109019612, LOC109021069
Mixed, incl. Nucellin, and Uncharacterized protein At5g64816-like: LOC108989107, LOC108993940, LOC109006056, LOC109009983, LOC109020466
Mixed, incl. Cofactor assembly of complex C subunit B, CCB2/CCB4 , and Response to ozone: LOC108998731, LOC109015196, LOC109016114, LOC109019714, LOC109021432, LOC109021815
Cell junction assembly, and Aspartyl protease: LOC108986299, LOC108997681, LOC108997680, LOC109004841, LOC109008057
Mostly uncharacterized, incl. Pet100, and Singlet oxygen-mediated programmed cell death: LOC108980819, LOC108981128, LOC108983818, LOC108985062, LOC108985298, LOC108986430, LOC108989426, LOC108989470, LOC108989975, LOC108991886, LOC108992514, LOC108993408, LOC108994052, LOC108994070, LOC108994295, LOC108996216, LOC108996998, LOC108998145, LOC109002342, LOC109002401, LOC109003184, LOC109005105, LOC109005193, LOC109011778, LOC109014394, LOC109015941
Mixed, incl. Pet100, and Singlet oxygen-mediated programmed cell death: LOC108985062, LOC108985298, LOC108989426, LOC108989470, LOC108989975, LOC108991886, LOC108992514, LOC108993408, LOC108994052, LOC108994295, LOC108996216, LOC108996998, LOC108998145, LOC109002342, LOC109002401, LOC109003184, LOC109005105, LOC109005193, LOC109011778, LOC109014394
Mostly uncharacterized, incl. Pet100, and Hs1pro-1, C-terminal: LOC108989470, LOC108991886, LOC108993408, LOC108994052, LOC108994295, LOC108996216, LOC108996998, LOC108998145, LOC109002401, LOC109003184, LOC109005105, LOC109005193, LOC109011778, LOC109014394
Mixed, incl. Hs1pro-1, C-terminal, and Peroxidase activity: LOC108991886, LOC108993408, LOC108994052, LOC108996998, LOC109002401, LOC109011778
Mixed, incl. Protein of unknown function DUF3727, and Outer kinetochore: LOC108989470, LOC108996216, LOC108998145, LOC109003184, LOC109005193, LOC109014394
Mixed, incl. SUZ domain, and Cellular response to singlet oxygen: LOC108984438, LOC108984602, LOC108997872, LOC109001296, LOC109009862, LOC109013963
Mixed, incl. Transferase family, and Mlo family: LOC108979733, LOC108979935, LOC108980410, LOC108980409, LOC108980636, LOC108980779, LOC108980871, LOC108988616, LOC108988749, LOC108989458, LOC108990077, LOC108991480, LOC108993448, LOC108996627, LOC109003854, LOC109007493, LOC109007491, LOC109010728, LOC109011233, LOC109011474, LOC109012150, LOC109012166, LOC109012857, LOC109015961, LOC109017348, LOC109017981
Mixed, incl. Transferase family, and RNA polymerase-associated protein Ctr9: LOC108979733, LOC108979935, LOC108980410, LOC108980409, LOC108980636, LOC108980779, LOC108980871, LOC108988616, LOC108989458, LOC108990077, LOC108991480, LOC108996627, LOC109007493, LOC109007491, LOC109010728, LOC109012150, LOC109012166, LOC109012857
Mostly uncharacterized, incl. RNA polymerase-associated protein Ctr9, and Cysteine-rich transmembrane CYSTM domain: LOC108979733, LOC108980410, LOC108980409, LOC108980779, LOC108988616, LOC108989458, LOC108990077, LOC108991480, LOC108996627, LOC109010728, LOC109012150, LOC109012166, LOC109012857
Mixed, incl. Lysin motif, and At5g01610-like superfamily: LOC108980779, LOC108988616, LOC108989458, LOC108996627, LOC109010728
cysteinyl-tRNA aminoacylation, and Ribonuclease III activity: LOC109000221, LOC109001950, LOC109002800, LOC109007826, LOC109012486, LOC109021019, LOC109021440
Mixed, incl. RNA polymerase-associated protein Ctr9, and Cysteine-rich transmembrane CYSTM domain: LOC108979733, LOC108991480, LOC109012150, LOC109012166, LOC109012857
Mlo family, and Detection of hormone stimulus: LOC108988749, LOC109003854, LOC109011233, LOC109015961, LOC109017348, LOC109017981
Mixed, incl. Pat1-like, and Protein of unknown function (DUF1517): LOC108979690, LOC108981113, LOC108990402, LOC108991946, LOC108992264, LOC108993574, LOC108995926, LOC109001708, LOC109002574, LOC109002894, LOC109005118, LOC109005737, LOC109011460, LOC109013255, LOC109019708, LOC109020976, LOC109021571
Mixed, incl. This presumed domain is named after Emsy N Terminus (ENT). Emsy is a protein that is amplified in breast cancer and interacts with BRCA2. The N terminus of this protein is found to be similar to other vertebrate and plant proteins of unknown ..., and Protein of unknown function DUF2045: LOC108990402, LOC108991946, LOC108992264, LOC109001708, LOC109005737, LOC109013255, LOC109019708, LOC109021571
Protein of unknown function (DUF1517), and Lignan metabolic process: LOC108979690, LOC108981113, LOC108995926, LOC109005118, LOC109020976
Mixed, incl. Protein RICE SALT SENSITIVE 3-like, and WAT1-related protein: LOC108980092, LOC108985214, LOC108986155, LOC108988317, LOC108988321, LOC108988733, LOC108992919, LOC108994564, LOC108994623, LOC108994941, LOC108996046, LOC108999602, LOC109000222, LOC109001154, LOC109007075, LOC109008258, LOC109013236, LOC109017164, LOC109020861
Mixed, incl. Protein RICE SALT SENSITIVE 3-like, and WAT1-related protein: LOC108980092, LOC108985214, LOC108986155, LOC108988317, LOC108988321, LOC108992919, LOC108996046, LOC109001154, LOC109007075, LOC109008258, LOC109013236, LOC109020861
Mixed, incl. Protein RICE SALT SENSITIVE 3-like, and Protein of unknown function DUF1191: LOC108986155, LOC108988321, LOC108992919, LOC109007075, LOC109008258, LOC109013236, LOC109020861
Mixed, incl. Disease resistance protein, RPW8-like, and Plant defense: LOC108994564, LOC108994623, LOC108994941, LOC109000222, LOC109017164
Mostly uncharacterized, incl. Domain of unknown function (DUF3527), and Probable zinc-ribbon domain, plant: LOC108979286, LOC108979876, LOC108981426, LOC108986369, LOC108987369, LOC108988698, LOC108989461, LOC108989716, LOC108991284, LOC108994431, LOC108996398, LOC108996590, LOC108997281, LOC108997569, LOC108998472, LOC108999227, LOC109000913, LOC109001364, LOC109002886, LOC109004724, LOC109004929, LOC109006420, LOC109008777, LOC109009303, LOC109011267, LOC109011297, LOC109012441, LOC109012664, LOC109012809, LOC109012828, LOC109013150, LOC109014225, LOC109014219, LOC109014616, LOC109017276, LOC109017283, LOC109017252, LOC109017890, LOC109019004, LOC109020148
